NAAA
Organism: Homo sapiens
Evidence: text mining, prediction, high-throughput screens or automatic expansion of pathway diagrams; not curated as such by hand
Identifier: Q02083
Protein name: N-acylethanolamine-hydrolyzing acid amidase

Text-mined or predicted regulation:
MYC (Myc proto-oncogene protein) induces transcription of NAAA [ExTRI; PMID 21954460]
Transcription factors without a cited paper, each regulates transcription of NAAA: CEBPA, CTCF, E2F4, EGR1, ETS1, FOXA1, HNF4A, SPI1, STAT1, TFAP2C [PAZAR, DoRothEA confidence D]

Intercellular roles and location: intracellular, receptor